A KEGG organism pathway
Organism: Wansuia hejianensis (Prokaryotes > Bacteria > Clostridia > Wansuia)
The steps and any description are KEGG's general ones. This genome's genes are matched to them by orthology.

## Reactions
L-Leucine <=> 4-Methyl-2-oxopentanoate. L-Leucine + 2-Oxoglutarate <=> 4-Methyl-2-oxopentanoate + L-Glutamate (R01090, EC 2.6.1.42). Catalysed by branched-chain amino acid aminotransferase: H9Q79_05585.
Enzyme N6-(dihydrolipoyl)lysine => Enzyme N6-(lipoyl)lysine. Enzyme N6-(dihydrolipoyl)lysine + NAD+ <=> Enzyme N6-(lipoyl)lysine + NADH + H+ (R07618, EC 1.8.1.4). Catalysed by dihydrolipoyl dehydrogenase: lpdA (H9Q79_05315), lpdA (H9Q79_06970).
(S)-2-Methylbutanoyl-CoA => 2-Methylbut-2-enoyl-CoA. (S)-2-Methylbutanoyl-CoA + Acceptor <=> 2-Methylbut-2-enoyl-CoA + Reduced acceptor (R03172, EC 1.3.8.1). Catalysed by butyryl-CoA dehydrogenase: H9Q79_05280, H9Q79_05345.
Acetyl-CoA <=> Acetoacetyl-CoA. 2 Acetyl-CoA <=> CoA + Acetoacetyl-CoA (R00238, EC 2.3.1.9). Catalysed by acetyl-CoA C-acetyltransferase: H9Q79_05295, H9Q79_15240.
2-Methylpropanoyl-CoA => 2-Methylprop-2-enoyl-CoA. 2-Methylpropanoyl-CoA + Acceptor <=> 2-Methylprop-2-enoyl-CoA + Reduced acceptor (R02661, EC 1.3.8.1). Catalysed by butyryl-CoA dehydrogenase: H9Q79_05280, H9Q79_05345.
(S)-Methylmalonate semialdehyde => Methylmalonate. (S)-Methylmalonate semialdehyde + NAD+ + H2O <=> Methylmalonate + NADH + H+ (R03869, EC 1.2.1.3). Catalysed by aldehyde dehydrogenase (NAD+): H9Q79_07550.
L-Valine <=> 3-Methyl-2-oxobutanoic acid. L-Valine + 2-Oxoglutarate <=> 3-Methyl-2-oxobutanoic acid + L-Glutamate (R01214, EC 2.6.1.42). Catalysed by branched-chain amino acid aminotransferase: H9Q79_05585.
2-Methyl-3-oxopropanoate => Propanoyl-CoA. 2-Methyl-3-oxopropanoate + CoA + NAD+ <=> Propanoyl-CoA + CO2 + NADH + H+ (R00922, EC 1.2.1.27). Catalysed by malonate-semialdehyde dehydrogenase (acetylating) / methylmalonate-semialdehyde dehydrogenase: H9Q79_12000.
L-Isoleucine <=> (S)-3-Methyl-2-oxopentanoic acid. L-Isoleucine + 2-Oxoglutarate <=> (S)-3-Methyl-2-oxopentanoic acid + L-Glutamate (R02199, EC 2.6.1.42). Catalysed by branched-chain amino acid aminotransferase: H9Q79_05585.

This pathway is Valine, leucine and isoleucine degradation - Wansuia hejianensis.
KEGG pathway whj00280
Class: Metabolism > Amino acid metabolism
